MapMan bin: Cytoskeleton organisation > endoplasmic reticulum-cytoskeleton-plasma membrane interface
Species: Micromonas commoda
Database: MapMan bin assignment (PLAZA 5.0)
Identifier: 20.7
Parent bin: Cytoskeleton organisation
Child terms with annotated genes: Cytoskeleton organisation > endoplasmic reticulum-cytoskeleton-plasma membrane interface > contact site protein (VAP27) (1)

Cytoskeleton organisation > endoplasmic reticulum-cytoskeleton-plasma membrane interface > contact site protein (VAP27) (1):
MCO07G217
